One subsystem of 1206729.4 (emmamglass/ProbioticsAndWomensHealth), a genome-scale metabolic model of Nocardia exalbida NBRC 100660: 8 reactions and 14 genes.
The model file names no subsystems; reactions are grouped by the subsystem or pathway that their identifiers have in BiGG, VMH, KEGG or MetaCyc, so a group may be only a fragment of its pathway.
Gene identifiers with a prefix, such as lok:Loa_02491, appear to be sequence matches in KEGG and can belong to other species.

reaction | equation | compartment | EC | gene rule | PMID
ATP:propanoate adenyltransferase | Propionate + ATP → Propionyladenylate + PPi | cytosol | 6.2.1.1, 6.2.1.17 | lok:Loa_02491 or mtai:Mtai_v1c16740 or nbr:O3I_003740 or mhd:Marky_1817 or ncy:NOCYR_3866 | -
Propionyladenylate:Coa Propionyltransferase | CoA + Propionyladenylate ⇌ AMP + H+ + Propionyl-CoA | cytosol | 6.2.1.1, 6.2.1.17 | lok:Loa_02491 or mtai:Mtai_v1c16740 or nbr:O3I_003740 or mhd:Marky_1817 or ncy:NOCYR_3866 | -
Propanoate:CoA ligase (ADP-forming) | Propionate + ATP + CoA ⇌ ADP + Phosphate + Propionyl-CoA | cytosol | 6.2.1.13 | tag:Tagg_0726 or tko:TK0139 | -
PTAALT-RXN | Phosphate + Propionyl-CoA ⇌ Propionyl phosphate + CoA | cytosol | 2.3.1.-, 2.3.1.222, 2.3.1.8 | noz:DMB37_18785 | -
ATP:propanoate phosphotransferase | ATP + Propionate ⇌ ADP + Propionyl phosphate | cytosol | 2.7.2.1, 2.7.2.15 | noz:DMB37_18780 | -
(2S,3R)-3-Hydroxybutane-1,2,3-tricarboxylate pyruvate-lyase | Methylisocitrate ⇌ Pyruvate + Succinate | cytosol | 4.1.3.30 | satk:SA2016_1756 or nod:FOH10_14795 or anm:GFC28_2082 | -
Malonyl-Coa:Pyruvate Carboxytransferase | Pyruvate + Malonyl-CoA ⇌ Acetyl-CoA + Oxaloacetate | cytosol | 2.1.3.1 | mye:AB431_25530 | -
2-Hydroxybutane-1,2,3-tricarboxylate hydro-lyase | 2-Methylcitrate ⇌ cis-2-Methylaconitate + H2O | cytosol | 4.2.1.79 | ntp:CRH09_34520 | -

Genes: lok:Loa_02491, mtai:Mtai_v1c16740, nbr:O3I_003740, mhd:Marky_1817, ncy:NOCYR_3866, mye:AB431_25530, tag:Tagg_0726, tko:TK0139, satk:SA2016_1756, nod:FOH10_14795, anm:GFC28_2082, noz:DMB37_18785, ntp:CRH09_34520, noz:DMB37_18780

Subsystem: Propanoate metabolism